Organism: Homo sapiens
Evidence: text mining, prediction, high-throughput screens or automatic expansion of pathway diagrams; not curated as such by hand

Text-mined or predicted regulation:
Transcription factors without a cited paper, each regulates transcription of [this gene product]: ASCL1, CEBPD, CTCFL, CUX1, ELF1, ETS1, ETV4, FOSL2, GATA6, GRHL2, HBP1, JUND, KDM5B, KLF5, KLF9, MAF, MAFF, MAX, MAZ, MBD2, MBD3, MXI1, MYC, MYCN, MYNN, NEUROD1, NR1H2, NR2F1, NR2F2, NR2F6, NRF1, PBX3, PRDM14, RXRA, SNAI2, SP1, SREBF2, SRF, TBP, TCF12, TCF7L2, TFAP4, THAP1, TP63, ZBTB33, ZEB1, ZHX1, ZKSCAN1 [ReMap, DoRothEA confidence D]; CEBPA, E2F1, EGR1, ESR1, FOS, FOXA1, GATA2, MITF, STAT1 [PAZAR, DoRothEA confidence D]; CTCF, TFAP2C [ENCODE-proximal, PAZAR, DoRothEA confidence D]; HNF4A [ENCODE-proximal, PAZAR, ReMap, DoRothEA confidence B]; HNF4G [ENCODE-proximal, ReMap, DoRothEA confidence D]; NFIC [HOCOMOCO, ReMap, DoRothEA confidence C]; NR3C1, SMARCB1, TFAP2A [ENCODE-proximal]; ZBTB7A [ARACNe-GTEx, ReMap, DoRothEA confidence C]

Target: LAMA5
Identifier: O15230
Protein name: Laminin subunit alpha-5